Protoheme biosynthesis in Mucilaginibacter pineti

Class: Porphyrin-containing compound metabolism. Proteins placed by automatic annotation (unreviewed entries).

Sub-pathway: protoheme from protoporphyrin-IX
Step 1 of 1: protoporphyrin ferrochelatase (EC 4.98.1.1); coproporphyrin ferrochelatase (EC 4.99.1.9). Genes: hemH (SAMN05216464_107150, A0A1G7DVP9), hemH (SAMN05216464_11522, A0A1G7JKX1)
  heme b + 2 H(+) = protoporphyrin IX + Fe(2+) [RHEA:22584]
  Fe-coproporphyrin III + 2 H(+) = coproporphyrin III + Fe(2+) [RHEA:49572]
